One carbon pool by folate - Atta colombica
KEGG pathway acoc00670
Organism: Atta colombica (Eukaryotes > Animals > Insects > Hymenoptera)
Projected from a reference pathway through KEGG orthologs, so not all of it need apply to this organism.
Only part of this genome's gene assignments is listed here.
Class: Metabolism > Metabolism of cofactors and vitamins

[C1-unit interconversion, eukaryotes (module M00141, complete in this genome)]
1) Tetrahydrofolate <=> 5,10-Methylenetetrahydrofolate. 5,10-Methylenetetrahydrofolate + Glycine + H2O <=> Tetrahydrofolate + L-Serine (R00945, EC 2.1.2.1). Catalysed by glycine hydroxymethyltransferase: Shmt (108684356).
2) 5,10-Methylenetetrahydrofolate <=> 5,10-Methenyltetrahydrofolate. 5,10-Methylenetetrahydrofolate + NADP+ <=> 5,10-Methenyltetrahydrofolate + NADPH (R01220, EC 1.5.1.5). Catalysed by methylenetetrahydrofolate dehydrogenase (NADP+) / methenyltetrahydrofolate cyclohydrolase / formyltetrahydrofolate synthetase: pug (108692076). Alternatively: 5,10-Methylenetetrahydrofolate + NAD+ <=> 5,10-Methenyltetrahydrofolate + NADH (R01218, EC 1.5.1.15). Catalysed by methylenetetrahydrofolate dehydrogenase(NAD+) / 5,10-methenyltetrahydrofolate cyclohydrolase: Nmdmc (108692005).
3) 5,10-Methenyltetrahydrofolate <=> 10-Formyltetrahydrofolate. 5,10-Methenyltetrahydrofolate + H2O <=> 10-Formyltetrahydrofolate + H+ (R01655, EC 3.5.4.9). Catalysed by methylenetetrahydrofolate dehydrogenase (NADP+) / methenyltetrahydrofolate cyclohydrolase / formyltetrahydrofolate synthetase: pug; methylenetetrahydrofolate dehydrogenase(NAD+) / 5,10-methenyltetrahydrofolate cyclohydrolase: Nmdmc.
4) 10-Formyltetrahydrofolate <=> Tetrahydrofolate. Tetrahydrofolate + Formate + ATP <=> ADP + Orthophosphate + 10-Formyltetrahydrofolate (R00943, EC 6.3.4.3). Catalysed by methylenetetrahydrofolate dehydrogenase (NADP+) / methenyltetrahydrofolate cyclohydrolase / formyltetrahydrofolate synthetase: pug.

[Methionine degradation (module M00035, complete in this genome)]
1) L-Methionine => S-Adenosyl-L-methionine. Orthophosphate + Diphosphate + S-Adenosyl-L-methionine <=> ATP + L-Methionine + H2O (R00177, EC 2.5.1.6). Catalysed by S-adenosylmethionine synthetase: Sam-S (108687117).
2) S-Adenosyl-L-methionine => S-Adenosyl-L-homocysteine. S-Adenosyl-L-methionine + DNA cytosine <=> S-Adenosyl-L-homocysteine + 5-Methylcytosine in DNA (R04858, EC 2.1.1.37). Catalysed by DNA (cytosine-5)-methyltransferase 1: Dnmt1a (108689242).
3) S-Adenosyl-L-homocysteine => L-Homocysteine. S-Adenosyl-L-homocysteine + H2O <=> Adenosine + L-Homocysteine (R00192, EC 3.13.2.1). Catalysed by adenosylhomocysteinase: Ahcy (108688410), 108694972.
4) L-Serine + L-Homocysteine => L-Cystathionine. L-Serine + L-Homocysteine <=> L-Cystathionine + H2O (R01290, EC 4.2.1.22). Catalysed by cystathionine beta-synthase: Cbs (108690845).

[Further reactions]
- Sarcosine => Glycine. Sarcosine + Tetrahydrofolate + Electron-transferring flavoprotein <=> Glycine + 5,10-Methylenetetrahydrofolate + Reduced electron-transferring flavoprotein (R00611, EC 1.5.8.3). Catalysed by sarcosine dehydrogenase: 108685724.
- L-Cystathionine => L-Cysteine. L-Cystathionine + H2O <=> L-Cysteine + Ammonia + 2-Oxobutanoate (R01001, EC 4.4.1.1). Catalysed by cystathionine gamma-lyase: Cth (108687986), 108688011.
- Betaine aldehyde => Betaine. Betaine aldehyde + NAD+ + H2O <=> Betaine + NADH + 2 H+ (R02565, EC 1.2.1.8). Catalysed by aldehyde dehydrogenase family 7 member A1: Aldh7A1 (108689502).
- Betaine aldehyde => Betaine. Betaine aldehyde + NADP+ + H2O <=> Betaine + NADPH + 2 H+ (R02566, EC 1.2.1.8). Catalysed by aldehyde dehydrogenase family 7 member A1: Aldh7A1.
- Tetrahydrofolate <=> 5,10-Methylenetetrahydrofolate. [Protein]-S8-aminomethyldihydrolipoyllysine + Tetrahydrofolate <=> Dihydrolipoylprotein + 5,10-Methylenetetrahydrofolate + Ammonia (R04125, EC 2.1.2.10). Catalysed by glycine cleavage system T protein (aminomethyltransferase): 108686218.
- Dihydrofolate <=> Tetrahydrofolate. Tetrahydrofolate + NAD+ <=> Dihydrofolate + NADH + H+ (R00936, EC 1.5.1.3). Catalysed by dihydrofolate reductase: Dhfr (108688854).
- Dihydrofolate <=> Tetrahydrofolate. Tetrahydrofolate + NADP+ <=> Dihydrofolate + NADPH + H+ (R00939, EC 1.5.1.3). Catalysed by dihydrofolate reductase: Dhfr.
- 5,10-Methenyltetrahydrofolate => Folinic acid. Folinic acid <=> 5,10-Methenyltetrahydrofolate + H2O (R02300, EC 2.1.2.10). Catalysed by glycine cleavage system T protein (aminomethyltransferase): 108686218.
- Folinic acid => 5,10-Methenyltetrahydrofolate. ATP + Folinic acid + H+ <=> ADP + Orthophosphate + 5,10-Methenyltetrahydrofolate (R02301, EC 6.3.3.2). Catalysed by 5-formyltetrahydrofolate cyclo-ligase: Mthfs (108691588).
- 5,10-Methenyltetrahydrofolate => Tetrahydrofolate. 5'-Phosphoribosylglycinamide + 5,10-Methenyltetrahydrofolate + H2O <=> 5'-Phosphoribosyl-N-formylglycinamide + Tetrahydrofolate (R04326, EC 2.1.2.2). Catalysed by phosphoribosylamine--glycine ligase / phosphoribosylglycinamide formyltransferase / phosphoribosylformylglycinamidine cyclo-ligase: Gart (108689570).
- 10-Formyltetrahydrofolate => Tetrahydrofolate. 10-Formyltetrahydrofolate + NADP+ + H2O <=> Tetrahydrofolate + CO2 + NADPH + H+ (R00941, EC 1.5.1.6). Catalysed by formyltetrahydrofolate dehydrogenase: 108693639.
- 10-Formyltetrahydrofolate <=> Tetrahydrofolate. 10-Formyltetrahydrofolate + 5'-Phosphoribosylglycinamide <=> Tetrahydrofolate + 5'-Phosphoribosyl-N-formylglycinamide (R04325, EC 2.1.2.2). Catalysed by phosphoribosylamine--glycine ligase / phosphoribosylglycinamide formyltransferase / phosphoribosylformylglycinamidine cyclo-ligase: Gart.
- 10-Formyltetrahydrofolate <=> Tetrahydrofolate. 10-Formyltetrahydrofolate + 1-(5'-Phosphoribosyl)-5-amino-4-imidazolecarboxamide <=> Tetrahydrofolate + 1-(5'-Phosphoribosyl)-5-formamido-4-imidazolecarboxamide (R04560, EC 2.1.2.3). Catalysed by phosphoribosylaminoimidazolecarboxamide formyltransferase / IMP cyclohydrolase: 108686770.
- Glycine + S-Adenosyl-L-methionine => Sarcosine + S-Adenosyl-L-homocysteine. S-Adenosyl-L-methionine + Glycine <=> S-Adenosyl-L-homocysteine + Sarcosine (R00367, EC 2.1.1.20). Catalysed by glycine N-methyltransferase: Gnmt (108695093).
- L-Homocysteine => L-Methionine. S-Methyl-L-methionine + L-Homocysteine <=> 2 L-Methionine (R11063, EC 2.1.1.10). Catalysed by homocysteine S-methyltransferase: 108693960, 108693961, 108693972.
- Folate => Tetrahydrofolate. Tetrahydrofolate + 2 NAD+ <=> Folate + 2 NADH + 2 H+ (R00937, EC 1.5.1.3). Catalysed by dihydrofolate reductase: Dhfr.
- Folate => Tetrahydrofolate. Tetrahydrofolate + 2 NADP+ <=> Folate + 2 NADPH + 2 H+ (R00940, EC 1.5.1.3). Catalysed by dihydrofolate reductase: Dhfr.
- Folate <=> Dihydrofolate. Dihydrofolate + NAD+ <=> Folate + NADH + H+ (R02235, EC 1.5.1.3). Catalysed by dihydrofolate reductase: Dhfr.
- Folate <=> Dihydrofolate. Dihydrofolate + NADP+ <=> Folate + NADPH + H+ (R02236, EC 1.5.1.3). Catalysed by dihydrofolate reductase: Dhfr.

[Other genes on the map]
- 108688497: glycine dehydrogenase (decarboxylating), mitochondrial [K00281; EC 1.4.4.2]
- 108693443: dihydrolipoyl dehydrogenase, mitochondrial [K00382; EC 1.8.1.4]
- ppl (108684689): glycine cleavage system H protein [K02437]

[Modules complete in this genome]
- Methionine degradation (M00035)
- C1-unit interconversion, eukaryotes (M00141)
- Cysteine biosynthesis, homocysteine + serine => cysteine (M00338)
- Glycine cleavage system (M00621)
